A KEGG organism pathway
Organism: Geospiza fortis (medium ground-finch) (Eukaryotes > Animals > Birds > Passeriformes)
Derived from the reference map by orthology, which does not show that the pathway is active here.

Genes:
* HSPG2 (102033967): heparan sulfate proteoglycan 2 [K06255]
* SLC10A1 (102034267): solute carrier family 10 member 1 [K14341]
* EGFR (102045482): epidermal growth factor receptor [K04361; EC 2.7.10.1]
* SCARB1 (102036649): scavenger receptor class B member 1 [K13885]
* CD81 (102044086): CD81 molecule [K06508]
* CLDN20 (102031661): claudin 20 [K06087]
* CLDN10 (102032339): claudin 10 [K06087]
* CLDN18 (102033285): claudin 18 [K06087]
* 102033620: claudin-4-like [K06087]
* CLDN12 (102035780): claudin 12 [K06087]
* CLDN2 (102036295): claudin 2 [K06087]
* CLDN22 (102036343): claudin-22 [K06087]
* CLDN4 (102036998): claudin-4 [K06087]
* CLDN16 (102040195): claudin 16 [K06087]
* CLDN19 (102040401): claudin 19 [K06087]
* CLDN1 (102040485): claudin 1 [K06087]
* 102040574: claudin-16-like [K06087]
* CLDN34 (102040961): claudin 34 [K06087]
* CLDN15 (102042359): claudin 15 [K06087]
* CLDN11 (102043287): claudin 11 [K06087]
* CLDN14 (102043436): claudin 14 [K06087]
* CLDN25 (102043703): claudin 25 [K06087]
* OCLN (102033814): occludin [K06088]
* CD9 (102043148): CD9 molecule [K06460]
* LAMP2 (102038892): lysosomal associated membrane protein 2 [K06528]
* LAMP1 (102045562): lysosomal associated membrane protein 1 [K06528]
* DPP4 (102040187): dipeptidyl peptidase 4 [K01278; EC 3.4.14.5]
* PDCD6IP (102041973): programmed cell death 6 interacting protein [K12200]
* IST1 (102045144): IST1, ESCRT-III associated factor [K19476]
* CHMP1A (102038411): charged multivesicular body protein 1A [K12197]
* CHMP1B (102040784): charged multivesicular body protein 1B [K12197]
* CHMP4B (102031856): charged multivesicular body protein 4B [K12194]
* VPS4B (102036378): vacuolar protein sorting 4 homolog B [K12196]
* VPS4A (102040958): vacuolar protein sorting 4 homolog A [K12196]
* EPCAM (102033140): epithelial cell adhesion molecule [K06737]
* TSG101 (102045649): tumor susceptibility 101 [K12183]

This pathway is Virion - Hepatitis viruses - Geospiza fortis (medium ground-finch).
KEGG pathway gfr03272
Class: Genetic Information Processing > Information processing in viruses
